Toluene degradation - Streptomyces griseochromogenes
KEGG pathway sgs00623
Organism: Streptomyces griseochromogenes (Prokaryotes > Bacteria > Actinomycetota > Streptomyces)
The steps and any description are KEGG's general ones. This genome's genes are matched to them by orthology.
Class: Metabolism > Xenobiotics biodegradation and metabolism

Reactions
Benzaldehyde => Benzoate. Benzaldehyde + NAD+ + H2O <=> Benzoate + NADH + H+ (R01419, EC 1.2.1.28). Catalysed by benzaldehyde dehydrogenase (NAD): AVL59_16515, AVL59_25910, AVL59_30815.
3-Hydroxybenzaldehyde => 3-Hydroxybenzoate. 3-Hydroxybenzaldehyde + NAD+ + H2O <=> 3-Hydroxybenzoate + NADH + H+ (R07667, EC 1.2.1.28). Catalysed by benzaldehyde dehydrogenase (NAD): AVL59_16515, AVL59_25910, AVL59_30815.
4-Hydroxybenzaldehyde => 4-Hydroxybenzoate. 4-Hydroxybenzaldehyde + NAD+ + H2O <=> 4-Hydroxybenzoate + NADH + H+ (R01293, EC 1.2.1.28). Catalysed by benzaldehyde dehydrogenase (NAD): AVL59_16515, AVL59_25910, AVL59_30815.
3-Chloro-2-methyldienelactone => 3-Chloro-2-methylmaleylacetate. 3-Chloro-2-methyldienelactone + H2O <=> 3-Chloro-2-methylmaleylacetate (R09220, EC 3.1.1.45). Catalysed by carboxymethylenebutenolidase: AVL59_26855, AVL59_11780.
2-Chloro-5-methyl-cis-dienelactone => 2-Chloro-5-methylmaleylacetate. 2-Chloro-5-methyl-cis-dienelactone + H2O <=> 2-Chloro-5-methylmaleylacetate (R09222, EC 3.1.1.45). Catalysed by carboxymethylenebutenolidase: AVL59_26855, AVL59_11780.
2-Chloro-5-methylmaleylacetate => 5-Methylmaleylacetate. 2-Chloro-5-methylmaleylacetate + NADH + H+ <=> 5-Methylmaleylacetate + NAD+ + Hydrochloric acid (R09223, EC 1.3.1.32). Catalysed by maleylacetate reductase: AVL59_28980.
5-Methylmaleylacetate => 2-Methyl-3-oxoadipate. 5-Methylmaleylacetate + NADH + H+ <=> 2-Methyl-3-oxoadipate + NAD+ (R09224, EC 1.3.1.32). Catalysed by maleylacetate reductase: AVL59_28980.
